Transport in Xylanimonas cellulosilytica DSM 15894
Subsystem of EMBL GEMs Xylanimonas cellulosilytica DSM 15894, a genome-scale metabolic model of Xylanimonas cellulosilytica DSM 15894. It holds 74 reactions and 84 genes.
The model file names no subsystems; reactions are grouped by the subsystem or pathway that their identifiers have in BiGG, VMH, KEGG or MetaCyc, so a group may be only a fragment of its pathway.

- H+ [extracellular space] + 2-Phosphoglycolate [extracellular space] ⇌ 2-Phosphoglycolate [cytosol] + H+ [cytosol]. 2 Phosphoglycolate transport inout via proton symport, no gene assigned.
- L Arabinitol [extracellular space] ⇌ L Arabinitol [cytosol]. L arabinitol transport via passive diffusion, no gene assigned.
- 4-Aminobenzoate [extracellular space] ⇌ 4-Aminobenzoate [cytosol]. 4 aminobenzoate extracellular to cytosol, no gene assigned.
- N-Acetyl-D-mannosamine [extracellular space] + H+ [extracellular space] → N-Acetyl-D-mannosamine [cytosol] + H+ [cytosol]. N acetyl D mannosamine proton symport, no gene assigned.
- Acetyl-cystine-bimane [cytosol] ⇌ Acetyl-cystine-bimane [extracellular space]. ACYSBMNt, no gene assigned.
- ATP [cytosol] + H2O [cytosol] + L-Arabinose [extracellular space] → ADP [cytosol] + L-Arabinose [cytosol] + H+ [cytosol] + Phosphate [cytosol]. L-arabinose transport via ABC system (EC 3.6.3.17), encoded by WP_012877690.1 or (WP_012877193.1 and WP_012877194.1 and WP_012877195.1).
- L-Arabinose [extracellular space] + H+ [extracellular space] ⇌ L-Arabinose [cytosol] + H+ [cytosol]. L-arabinose transport via proton symport, encoded by WP_012878338.1.
- L-Asparagine [extracellular space] + H+ [extracellular space] ⇌ L-Asparagine [cytosol] + H+ [cytosol]. L asparagine reversible transport via proton symport, no gene assigned.
- Bimane [cytosol] ⇌ Bimane [extracellular space]. BMNt, no gene assigned.
- ATP [cytosol] + Calcium [cytosol] + H2O [cytosol] → ADP [cytosol] + H+ [cytosol] + Phosphate [cytosol] + Calcium [extracellular space]. Calcium efflux  via ABC system (EC 3.6.3, 3.6.3.8), encoded by WP_012878412.1.
- ATP [cytosol] + H2O [cytosol] + Cellulose (n=6 repeating units) [extracellular space] → ADP [cytosol] + H+ [cytosol] + Phosphate [cytosol] + Cellulose (n=6 repeating units) [cytosol]. Oligo-cellulose (6) transport via ABC system, encoded by WP_012877046.1 and WP_012877047.1 and WP_012877048.1 and WP_012877049.1 and WP_050758357.1.
- ATP [cytosol] + H2O [cytosol] + Cellulose (n=4 repeating units) [extracellular space] → ADP [cytosol] + H+ [cytosol] + Phosphate [cytosol] + Cellulose (n=4 repeating units) [cytosol]. Oligo-cellulose transport via ABC system, encoded by WP_012877046.1 and WP_012877047.1 and WP_012877048.1 and WP_012877049.1 and WP_050758357.1.
- ATP [cytosol] + H2O [cytosol] + Cellobiose [extracellular space] → ADP [cytosol] + H+ [cytosol] + Phosphate [cytosol] + Cellobiose [cytosol]. Cellobiose transport via ATP transporter, encoded by WP_012877046.1 and WP_012877047.1 and WP_012877048.1 and WP_012877049.1 and WP_050758357.1.
- ATP [cytosol] + H2O [cytosol] + Choline [extracellular space] → ADP [cytosol] + Choline [cytosol] + H+ [cytosol] + Phosphate [cytosol]. Choline transport via ABC system, encoded by WP_012877851.1 and WP_012877852.1 and WP_012879879.1 and WP_041582753.1.
- H+ [cytosol] + 2 Chloride [extracellular space] ⇌ 2 Chloride [cytosol] + H+ [extracellular space]. Chloride transport via proton antiport (2:1) (periplasm), no gene assigned.
- Co2+ [cytosol] ⇌ Co2+ [extracellular space]. Cobalt (Co+2) transport via diffusion (extracellular to cytoplasm), encoded by WP_012877055.1.
- Dodecanoate (n-C12:0) [periplasm] + H+ [periplasm] → Dodecanoate (n-C12:0) [cytosol] + H+ [cytosol]. Dodecanoate transport via proton symport, no gene assigned.
- ATP [cytosol] + H2O [cytosol] + Cys-Gly [extracellular space] → ADP [cytosol] + Cys-Gly [cytosol] + H+ [cytosol] + Phosphate [cytosol]. Dipeptide transport via ABC system  cgly, encoded by WP_012878610.1 and WP_012878611.1 and WP_081444400.1 and WP_081444491.1.
- ATP [cytosol] + H2O [cytosol] + Fe2+ [extracellular space] → ADP [cytosol] + Fe2+ [cytosol] + H+ [cytosol] + Phosphate [cytosol]. Iron (II) transport via ABC system, encoded by WP_012879018.1 or (WP_012876994.1 and WP_012877478.1) or (WP_012879741.1 and WP_012879742.1 and WP_081444350.1).
- ATP [cytosol] + H2O [cytosol] + Fe3+ [extracellular space] → ADP [cytosol] + Fe3+ [cytosol] + H+ [cytosol] + Phosphate [cytosol]. Iron (III) transport via ABC system (EC 3.6.3.30), encoded by (WP_012876994.1 and WP_012877478.1) or (WP_012879066.1 and WP_012879067.1 and WP_012879069.1) or (WP_012879067.1 and WP_012879069.1 and WP_012879516.1).
- Formate [extracellular space] + H+ [extracellular space] → Formate [cytosol] + H+ [cytosol]. Formate transport in via proton symport, encoded by WP_012878624.1.
- D-Galactose [extracellular space] + H+ [extracellular space] → D-Galactose [cytosol] + H+ [cytosol]. D galactose transport in via proton symport, encoded by WP_012878338.1.
- D-Galacturonate [extracellular space] + H+ [extracellular space] ⇌ D-Galacturonate [cytosol] + H+ [cytosol]. D-galacturonate transport via proton symport, reversible, no gene assigned.
- ATP [cytosol] + H2O [cytosol] + L-Glutamine [extracellular space] → ADP [cytosol] + L-Glutamine [cytosol] + H+ [cytosol] + Phosphate [cytosol]. L-glutamine transport via ABC system (EC 3.6.3.21), encoded by (WP_012876874.1 and WP_012878017.1 and WP_050758332.1) or (WP_012877899.1 and WP_012877900.1 and WP_012877901.1).
- ATP [cytosol] + H2O [cytosol] + L-Glutamate [extracellular space] → ADP [cytosol] + L-Glutamate [cytosol] + H+ [cytosol] + Phosphate [cytosol]. L-glutamate transport via ABC system (EC 3.6.3.21), encoded by WP_012878017.1 and WP_050758332.1.
- ATP [cytosol] + H2O [cytosol] + Beta-1,3/1,4-glucan (Barley, n=6, Glc beta1->3,4 Glc) [extracellular space] → ADP [cytosol] + H+ [cytosol] + Phosphate [cytosol] + Beta-1,3/1,4-glucan (Barley, n=6, Glc beta1->3,4 Glc) [cytosol]. Glucan transport via ATP transporter, no gene assigned.
- ATP [cytosol] + H2O [cytosol] + Beta-1,3/1,4-glucan (Barley, n=4, Glc beta1->3,4 Glc) [extracellular space] → ADP [cytosol] + H+ [cytosol] + Phosphate [cytosol] + Beta-1,3/1,4-glucan (Barley, n=4, Glc beta1->3,4 Glc) [cytosol]. Glucan transport via ATP transporter, no gene assigned.
- ATP [cytosol] + H2O [cytosol] + Glycine betaine [extracellular space] → ADP [cytosol] + Glycine betaine [cytosol] + H+ [cytosol] + Phosphate [cytosol]. Glycine betaine transport via ABC system, encoded by (WP_012879286.1 and WP_012879287.1 and WP_012879288.1) or (WP_012877851.1 and WP_012877852.1 and WP_012879879.1 and WP_041582753.1).
- Glycine betaine [extracellular space] + H+ [extracellular space] ⇌ Glycine betaine [cytosol] + H+ [cytosol]. Glycine betaine transport via proton symport, reversible, encoded by WP_012879021.1.
- ATP [cytosol] + H2O [cytosol] + Glycerol 3-phosphate [extracellular space] → ADP [cytosol] + Glycerol 3-phosphate [cytosol] + H+ [cytosol] + Phosphate [cytosol]. Sn-Glycerol 3-phosphate transport via ABC system (EC 3.6.3.20), encoded by WP_012878874.1 and WP_012878876.1 and WP_012879663.1.
- Glycerol [extracellular space] → Glycerol [cytosol]. Glycerol transport via uniport (facilitated diffusion), encoded by WP_012877174.1.
- H+ [periplasm] + Hexadecanoate (n-C16:0) [periplasm] → H+ [cytosol] + Hexadecanoate (n-C16:0) [cytosol]. Hexadecanoate transport via proton symport, no gene assigned.
- Indole 3 acetaldehyde [cytosol] ⇌ Indole 3 acetaldehyde [extracellular space]. Indoleacetaldehyde transport  extracellular, no gene assigned.
- H+ [extracellular space] + Myo-Inositol [extracellular space] ⇌ H+ [cytosol] + Myo-Inositol [cytosol]. Inositol transport in via proton symport, no gene assigned.
- ATP [cytosol] + H2O [cytosol] + Lactose [extracellular space] → ADP [cytosol] + H+ [cytosol] + Lactose [cytosol] + Phosphate [cytosol]. Lactose transport via ABC system (import), encoded by WP_012879293.1 and WP_012879294.1 and WP_012879404.1.
- ATP [cytosol] + H2O [cytosol] + Laminaribiose [extracellular space] → ADP [cytosol] + H+ [cytosol] + Phosphate [cytosol] + Laminaribiose [cytosol]. Laminoribiose transport via ABC-transporter, no gene assigned.
- L-Lysine [cytosol] + H+ [extracellular space] → H+ [cytosol] + L-Lysine [extracellular space]. L lysine transport out via proton antiport reversible, encoded by WP_012879497.1.
- ATP [cytosol] + H2O [cytosol] + Maltose [extracellular space] → ADP [cytosol] + H+ [cytosol] + Maltose [cytosol] + Phosphate [cytosol]. Maltose transport via ABC system (EC 3.6.3.19), encoded by WP_012878912.1 and WP_012878913.1 and WP_012878920.1.
- ATP [cytosol] + H2O [cytosol] + Maltotriose [extracellular space] → ADP [cytosol] + H+ [cytosol] + Maltotriose [cytosol] + Phosphate [cytosol]. Maltotriose transport via ABC system (EC 3.6.3), no gene assigned.
- ATP [cytosol] + H2O [cytosol] + Mannobiose (beta-1,4) [extracellular space] → ADP [cytosol] + H+ [cytosol] + Phosphate [cytosol] + Mannobiose (beta-1,4) [cytosol]. Mannobiose transport via ABC transporter, encoded by WP_012877046.1 and WP_012877047.1 and WP_012877048.1 and WP_012877049.1 and WP_050758357.1.
- ATP [cytosol] + H2O [cytosol] + Mannotriose (beta-1,4) [extracellular space] → ADP [cytosol] + H+ [cytosol] + Phosphate [cytosol] + Mannotriose (beta-1,4) [cytosol]. Mannotriose transport via ABC transporter, encoded by WP_012877046.1 and WP_012877047.1 and WP_012877048.1 and WP_012877049.1 and WP_050758357.1.
- ATP [cytosol] + H2O [cytosol] + Mannotetraose [extracellular space] → ADP [cytosol] + H+ [cytosol] + Phosphate [cytosol] + Mannotetraose [cytosol]. Mannotetraose transport via ABC transporter, encoded by WP_012877046.1 and WP_012877047.1 and WP_012877048.1 and WP_012877049.1 and WP_050758357.1.
- ATP [cytosol] + H2O [cytosol] + L-Methionine [extracellular space] → ADP [cytosol] + H+ [cytosol] + L-Methionine [cytosol] + Phosphate [cytosol]. L-methionine transport via ABC system, encoded by WP_012877033.1 and WP_012877034.1 and WP_012877514.1.
- Magnesium [extracellular space] → Magnesium [cytosol]. Magnesium transport in/out via permease (no H+), encoded by WP_012877055.1 or WP_012877547.1 or WP_012880056.1.
- H+ [extracellular space] + Mn2+ [extracellular space] → H+ [cytosol] + Mn2+ [cytosol]. Manganese transport in via proton symport, encoded by WP_012877006.1.
- Sodium [cytosol] + 2 H+ [extracellular space] → 2 H+ [cytosol] + Sodium [extracellular space]. Sodium proton antiporter (H:NA is 2), encoded by WP_012877698.1.
- H+ [periplasm] + Undecaprenyl diphosphate galactose-rhamnose-mannose-abequose-acetyl [cytosol] → H+ [cytosol] + Undecaprenyl diphosphate galactose-rhamnose-mannose-abequose-acetyl [periplasm]. O-antigen unit (O5) translocase, no gene assigned.
- Undecaprenyl diphosphate galactose-rhamnose-mannose-abequose-acetyl [periplasm] → Undecaprenyl diphosphate galactose-rhamnose-mannose-abequose-acetyl [extracellular space]. O-antigen unit (O5) translocase, no gene assigned.
- H+ [periplasm] + Octadecanoate (n-C18:0) [periplasm] → H+ [cytosol] + Octadecanoate (n-C18:0) [cytosol]. Octadecanoate transport via proton symport, no gene assigned.
- H+ [periplasm] + Octadecenoate (n-C18:1) [periplasm] → H+ [cytosol] + Octadecenoate (n-C18:1) [cytosol]. Octadecenoate transport via proton symport, no gene assigned.
- ATP [cytosol] + H2O [cytosol] + Phosphate [extracellular space] → ADP [cytosol] + H+ [cytosol] + 2 Phosphate [cytosol]. Phosphate transport via ABC system (EC 3.6.3.27), encoded by WP_012879709.1.
- 3 Sodium [extracellular space] + Phosphate [extracellular space] → 3 Sodium [cytosol] + Phosphate [cytosol]. Phosphate transport in/out via three Na+ symporter, no gene assigned.
- ATP [cytosol] + H2O [cytosol] + L-Proline [extracellular space] → ADP [cytosol] + H+ [cytosol] + Phosphate [cytosol] + L-Proline [cytosol]. L-proline transport via ABC system, encoded by (WP_012879286.1 and WP_012879287.1 and WP_012879288.1) or (WP_012877851.1 and WP_012877852.1 and WP_012879879.1 and WP_041582753.1).
- H+ [extracellular space] + Raffinose [extracellular space] → H+ [cytosol] + Raffinose [cytosol]. Raffinose transport in via proton symport, no gene assigned.
- ATP [cytosol] + H2O [cytosol] + D-Ribose [extracellular space] → ADP [cytosol] + H+ [cytosol] + Phosphate [cytosol] + D-Ribose [cytosol]. D-ribose transport via ABC system (EC 3.6.3.17), encoded by WP_012877203.1 and WP_012877204.1 and WP_012877205.1 and WP_012877206.1.
- ATP [cytosol] + H2O [cytosol] + L-Serine [periplasm] → ADP [cytosol] + H+ [cytosol] + Phosphate [cytosol] + L-Serine [cytosol]. L-serine transport via ABC system (periplasm), encoded by WP_012876890.1 and WP_012876891.1 and WP_012876892.1 and WP_012876893.1 and WP_012876894.1.
- H+ [extracellular space] + Shikimate [extracellular space] ⇌ H+ [cytosol] + Shikimate [cytosol]. SKMt2, encoded by WP_012879055.1.
- H+ [extracellular space] + Sulfate [extracellular space] → H+ [cytosol] + Sulfate [cytosol]. Sulfate transport in via proton symport, encoded by WP_012878846.1 or WP_041582701.1.
- ATP [cytosol] + H2O [cytosol] + Spermidine [extracellular space] → ADP [cytosol] + H+ [cytosol] + Phosphate [cytosol] + Spermidine [cytosol]. Spermidine transport via ABC system (EC 3.6.3.31), no gene assigned.
- Sulfur [extracellular space] ⇌ Sulfur [cytosol]. Sulfur diffusion, spontaneous (no gene).
- H+ [extracellular space] + Thymine [extracellular space] ⇌ H+ [cytosol] + Thymine [cytosol]. Thymine transport inout via proton symport, no gene assigned.
- H+ [periplasm] + Tetradecanoate (n-C14:0) [periplasm] → H+ [cytosol] + Tetradecanoate (n-C14:0) [cytosol]. Tetradecanoate transport via proton symport, no gene assigned.
- H+ [extracellular space] + Uracil [extracellular space] → H+ [cytosol] + Uracil [cytosol]. Uracil transport in via proton symport, encoded by WP_012877017.1.
- ATP [cytosol] + H2O [cytosol] + Xylotriose [extracellular space] → ADP [cytosol] + H+ [cytosol] + Phosphate [cytosol] + Xylotriose [cytosol]. Xylotriose ABC transport, no gene assigned.
- ATP [cytosol] + H2O [cytosol] + D-Xylose [extracellular space] → ADP [cytosol] + H+ [cytosol] + Phosphate [cytosol] + D-Xylose [cytosol]. D-xylose transport via ABC system, encoded by (WP_012877188.1 and WP_012877189.1 and WP_012877534.1) or (WP_012877658.1 and WP_012879158.1 and WP_012879229.1).
- ATP [cytosol] + H2O [cytosol] + Xylan (4 backbone units, 1 glcur side chain) [extracellular space] → ADP [cytosol] + H+ [cytosol] + Phosphate [cytosol] + Xylan (4 backbone units, 1 glcur side chain) [cytosol]. Oligo-xylan ABC transport, no gene assigned.
- ATP [cytosol] + H2O [cytosol] + Xylobiose [extracellular space] → ADP [cytosol] + H+ [cytosol] + Phosphate [cytosol] + Xylobiose [cytosol]. Xylobiose ABC transport, no gene assigned.
- H+ [extracellular space] + D-Xylose [extracellular space] → H+ [cytosol] + D-Xylose [cytosol]. D-xylose transport in via proton symport, encoded by WP_012878338.1.
- Citrate [extracellular space] + H+ [extracellular space] + Zinc [extracellular space] → Citrate [cytosol] + H+ [cytosol] + Zinc [cytosol]. Citrate transport in via Zn complex, no gene assigned.
- Zinc [cytosol] + H+ [extracellular space] + Potassium [extracellular space] → H+ [cytosol] + Potassium [cytosol] + Zinc [extracellular space]. Zinc transport out via antiport, encoded by WP_012880074.1.
- ATP [cytosol] + H2O [cytosol] + Cu2+ [extracellular space] → ADP [cytosol] + Cu2+ [cytosol] + H+ [cytosol] + Phosphate [cytosol]. Copper transport via ABC system (EC 3.6.3.4), encoded by WP_012880001.1.
- ATP [cytosol] + Cu2+ [cytosol] + H2O [cytosol] → ADP [cytosol] + H+ [cytosol] + Phosphate [cytosol] + Cu2+ [extracellular space]. Copper export via ATPase (EC 3.6.3.4), encoded by WP_012880001.1 or WP_012880012.1.
- H+ [extracellular space] + Nitrite [extracellular space] ⇌ H+ [cytosol] + Nitrite [cytosol]. Nitrite transport in via proton symport, reversible, encoded by WP_012878805.1.
- Nitrite [cytosol] + Nitrate [extracellular space] → Nitrate [cytosol] + Nitrite [extracellular space]. Nitrate transport in via nitrite antiport, encoded by WP_012878590.1 or WP_012878805.1.

Genes: WP_012877690.1, WP_012877193.1, WP_012877194.1, WP_012877195.1, WP_012878338.1, WP_012878412.1, WP_012877046.1, WP_012877047.1, WP_012877048.1, WP_012877049.1, WP_050758357.1, WP_012877851.1, WP_012877852.1, WP_012879879.1, WP_041582753.1, WP_012877055.1, WP_012880001.1, WP_012880012.1, WP_012878610.1, WP_012878611.1, WP_081444400.1, WP_081444491.1, WP_012879018.1, WP_012876994.1, WP_012877478.1, WP_012879741.1, WP_012879742.1, WP_081444350.1, WP_012879066.1, WP_012879067.1, WP_012879069.1, WP_012879516.1, WP_012878624.1, WP_012876874.1, WP_012878017.1, WP_050758332.1, WP_012877899.1, WP_012877900.1, WP_012877901.1, WP_012879286.1, WP_012879287.1, WP_012879288.1, WP_012879021.1, WP_012878874.1, WP_012878876.1, WP_012879663.1, WP_012877174.1, WP_012879293.1, WP_012879294.1, WP_012879404.1, WP_012879497.1, WP_012878912.1, WP_012878913.1, WP_012878920.1, WP_012877033.1, WP_012877034.1, WP_012877514.1, WP_012877547.1, WP_012880056.1, WP_012877006.1, WP_012877698.1, WP_012878805.1, WP_012878590.1, WP_012879709.1, WP_012877203.1, WP_012877204.1, WP_012877205.1, WP_012877206.1, WP_012876890.1, WP_012876891.1, WP_012876892.1, WP_012876893.1, WP_012876894.1, WP_012879055.1, WP_012878846.1, WP_041582701.1, WP_012877017.1, WP_012877188.1, WP_012877189.1, WP_012877534.1, WP_012877658.1, WP_012879158.1, WP_012879229.1, WP_012880074.1